N-acetylmuramate degradation in Vagococcus acidifermentans

Class: Amino-sugar metabolism. Proteins placed by automatic annotation (unreviewed entries).

Member: N-acetylmuramic acid 6-phosphate etherase (EC 4.2.1.126). Genes: murQ (CBF27_07380, A0A430AUN9)
  N-acetyl-D-muramate 6-phosphate + H2O = N-acetyl-D-glucosamine 6-phosphate + (R)-lactate [RHEA:26410]
